Other types of O-glycan biosynthesis in Cucumis sativus
Subsystem of Path2Models BMID000000142512, a genome-scale metabolic model of Cucumis sativus. It holds 3 reactions and 4 genes.
The model assigns no subsystems; reactions are grouped by the KEGG pathway of their KEGG reaction, so a group may be only a fragment of its pathway. Arrows are two-way because the pipeline did not curate directions.

reaction | equation | compartment | EC | gene rule | PMID
MNXR61098_i | UDP + MNXM9307 <-> UDP-D-glucose(2-) + Protein serine | intracellular | 2.4.1.- | 101229179 | -
MNXR61087_i: GDP-beta-L-fucose:polypeptide O-alpha-L-fucosyltransferase | GDP-beta-L-fucose(2-) + Protein serine <-> GDP(2-) + MNXM7901 | intracellular | 2.4.1.221 | LOC101208722 or 101230373 | -
MNXR61094_i | UDP-N-acetyl-alpha-D-glucosamine(2-) + Protein serine <-> MNXM13377 + UDP | intracellular | 2.4.1.- | LOC101217983 | -